Glycogen biosynthesis in Rhodospirillum centenum SW

Class: Glycan biosynthesis. Proteins placed by automatic annotation (unreviewed entries).

Member: glucose-1-phosphate adenylyltransferase (EC 2.7.7.27). Genes: glgC (RC1_2745, B6IUD8)
  alpha-D-glucose 1-phosphate + ATP + H(+) = ADP-alpha-D-glucose + diphosphate [RHEA:12120]
Other members. Genes: glgB (RC1_0515, B6IR66), glgB (RC1_1747, B6ITC6)
